Pathway: ABC transporters - Corynebacterium simulans
KEGG pathway csp02010
Organism: Corynebacterium simulans (Prokaryotes > Bacteria > Actinomycetota > Corynebacterium)
The steps and any description are KEGG's general ones. This genome's genes are matched to them by orthology.
Class: Environmental Information Processing > Membrane transport

The ATP-binding cassette (ABC) transporters form one of the largest known protein families, and are widespread in bacteria, archaea, and eukaryotes. They couple ATP hydrolysis to active transport of a wide variety of substrates such as ions, sugars, lipids, sterols, peptides, proteins, and drugs. The structure of a prokaryotic ABC transporter usually consists of three components; typically two integral membrane proteins each having six transmembrane segments, two peripheral proteins that bind and hydrolyze ATP, and a periplasmic (or lipoprotein) substrate-binding protein. Many of the genes for the three components form operons as in fact observed in many bacterial and archaeal genomes. On the other hand, in a typical eukaryotic ABC transporter, the membrane spanning protein and the ATP-binding protein are fused, forming a multi-domain protein with the membrane-spanning domain (MSD) and the nucleotide-binding domain (NBD).

## Interactions and regulation (reference wiring, genes placed by orthology)
- Orthophosphate is linked to the complex of pstB + pstA + pstC + pstS (relation type not given).
- Lipopolysaccharide is linked to the complex of WM42_1254 [wzt] + WM42_1253 [wzm] (relation type not given).
- Teichoic acid is linked to the complex of WM42_2168 [tagH] + WM42_2167 [tagG] (relation type not given).
- Hemine is linked to the complex of WM42_1555 [hrtA] + WM42_1554 [hrtB] (relation type not given).
- Molybdate is linked to the complex of WM42_0309 [modC] + modA (relation type not given).
- Maltose/Maltodextrin is linked to WM42_0792 [msmX] (relation type not given).
- Galactose oligosaccharide/Cyclomaltodextrin/Maltodextrin is linked to WM42_0792 [msmX] (relation type not given).
- Melibiose/Raffinose/Isomaltotriose is linked to WM42_0792 [msmX] (relation type not given).
- Mannitol/D-Sorbitol is linked to WM42_0792 [msmX] (relation type not given).
- D-Methionine is linked to the complex of WM42_0867 [metN] + WM42_0868 [metI] + WM42_0865 [metQ]/WM42_0866 [metQ] (relation type not given).
- Sucrose/Maltose/alpha,alpha-Trehalose is linked to WM42_0792 [msmX] (relation type not given).
- Oligopeptide is linked to the complex of WM42_1152 [oppF] + WM42_1151 [oppC] + WM42_1150 [oppB] + WM42_1149 [oppA]/WM42_2199 [oppA] (relation type not given).
- alpha,alpha-Trehalose/Maltose is linked to the complex of WM42_0795 [thuG] + WM42_0794 [thuF] + WM42_0793 [thuE] (relation type not given).
- Cellobiose is linked to WM42_0792 [msmX] (relation type not given).
- alpha-1,5-L-Arabinobiose/alpha-1,5-L-Arabinotriose/alpha-1,5-L-Arabinotetraose is linked to WM42_0792 [msmX] (relation type not given).
- Chitobiose is linked to WM42_0792 [msmX] (relation type not given).
- Coelichelin/Fe-enterobactin is linked to the complex of fepB group (fepB, WM42_1377 [fagD], WM42_0998 [fagD], WM42_0835 [fagD]) + WM42_0337 [fepD]/WM42_0836 [fepD]/WM42_1373 [fepD] + WM42_0335 [fepC]/WM42_0839 [fepC]/WM42_1375 [fepC] + WM42_0837 [fepG]/WM42_0838 [fepG]/WM42_1374 [fepG] (relation type not given).
- D-Glucose/D-Mannose is linked to WM42_0792 [msmX] (relation type not given).
- Biotin is linked to the complex of WM42_2447 [bioN] + WM42_2448 [bioM] + WM42_2449 [bioY] (relation type not given).
- Biotin is linked to the complex of WM42_1811 [ecfT] group (WM42_1811 [ecfT], WM42_0987 [ecfT], WM42_0126 [ecfT], WM42_1168 [ecfT]) + WM42_2449 [bioY] (relation type not given).
- sn-Glycerol 3-phosphate is linked to the complex of WM42_0737 [ugpC] + WM42_0735 [ugpE] + WM42_0734 [ugpA] + WM42_0736 [ugpB] (relation type not given).

## Genes
- modA (WM42_0308): molybdate ABC transporter, periplasmic molybdate-binding protein [K02020]
- WM42_0309: ABC transporter family protein [K02017, K02018; EC 7.3.2.5]
- WM42_0792: ABC transporter family protein [K10112; EC 7.5.2.-]
- WM42_0793: bacterial extracellular solute-binding family protein [K10236]
- WM42_0794: binding--dependent transport system inner membrane component family protein [K10237]
- WM42_0795: binding--dependent transport system inner membrane component family protein [K10238]
- WM42_0736: bacterial extracellular solute-binding family protein [K05813]
- WM42_0734: binding--dependent transport system inner membrane component family protein [K05814]
- WM42_0735: binding--dependent transport system inner membrane component family protein [K05815]
- WM42_0737: ABC transporter family protein [K05816; EC 7.6.2.10]
- pstS (WM42_1861): phosphate ABC transporter, phosphate-binding protein PstS [K02040]
- pstC (WM42_1862): phosphate ABC transporter, permease protein PstC [K02037]
- pstA (WM42_1863): phosphate ABC transporter, permease protein PstA [K02038]
- pstB (WM42_1864): phosphate ABC transporter, ATP-binding protein [K02036; EC 7.3.2.1]
- WM42_0865: NLPA lipofamily protein [K02073]
- WM42_0866: NLPA lipofamily protein [K02073]
- WM42_0868: binding--dependent transport system inner membrane component family protein [K02072]
- WM42_0867: ABC transporter family protein [K02071]
- WM42_1149: bacterial extracellular solute-binding s, 5 Middle family protein [K15580]
- WM42_2199: bacterial extracellular solute-binding s, 5 Middle family protein [K15580]
- WM42_1150: binding--dependent transport system inner membrane component family protein [K15581]
- WM42_1151: binding--dependent transport system inner membrane component family protein [K15582]
- WM42_1152: nickel import ATP-binding protein NikE [K10823, K15583]
- fepB (WM42_0334): ferrienterobactin-binding periplasmic protein [K23185]
- WM42_1377: periplasmic binding family protein [K25286]
- WM42_0998: periplasmic binding family protein [K25286]
- WM42_0835: periplasmic binding family protein [K25286]
- WM42_0337: fecCD transport family protein [K23186]
- WM42_0836: fecCD transport family protein [K23186]
- WM42_1373: fecCD transport family protein [K23186]
- WM42_0837: fecCD transport family protein [K23187]
- WM42_0838: fecCD transport family protein [K23187]
- WM42_1374: fecCD transport family protein [K23187]
- WM42_0335: ABC transporter family protein [K23188; EC 7.2.2.17, 7.2.2.-]
- WM42_0839: ABC transporter family protein [K23188; EC 7.2.2.17, 7.2.2.-]
- WM42_1375: ABC transporter family protein [K23188; EC 7.2.2.17, 7.2.2.-]
- WM42_2449: bioY family protein [K03523]
- WM42_2447: cobalt transport family protein [K16783]
- WM42_2448: ABC transporter family protein [K16784; EC 7.6.2.-]
- WM42_1811: cobalt transport family protein [K16785]
- WM42_0987: cobalt transport family protein [K16785]
- WM42_0126: aBC superfamily ATP binding cassette transporter, permease protein [K16785]
- WM42_1168: cobalt transport family protein [K16785]
- WM42_1253: ABC-2 type transporter family protein [K09690]
- WM42_1254: ABC transporter family protein [K09691; EC 7.5.2.14]
- WM42_2167: ABC-2 type transporter family protein [K09692]
- WM42_2168: ABC transporter family protein [K09693; EC 7.5.2.4]
- WM42_1554: ftsX-like permease family protein [K09813]
- WM42_1555: ABC transporter family protein [K09814; EC 7.6.2.-]
- WM42_2524: ABC-2 transporter family protein [K20460]
- WM42_2525: ABC-2 transporter family protein [K20461]
- WM42_2523: ABC transporter family protein [K20459]
- WM42_1071: putative membrane protein [K20491]
- WM42_1072: ABC transporter family protein [K20490]
- WM42_0629: ftsX-like permease family protein [K09811]
- ftsE (WM42_0630): cell division ATP-binding protein FtsE [K09812]
- WM42_1170: ABC transporter family protein [K14698; EC 7.-.-.-]
- WM42_1808: ABC transporter family protein [K14698; EC 7.-.-.-]
- WM42_1171: ABC transporter family protein [K14699; EC 7.-.-.-]
- WM42_1809: ABC transporter family protein [K14699; EC 7.-.-.-]
- WM42_1677: ABC transporter family protein [K18887]
- WM42_1676: ABC transporter family protein [K18888]
